Pyruvate metabolism - Benincasa hispida (wax gourd)
KEGG pathway bhj00620
Organism: Benincasa hispida (wax gourd) (Eukaryotes > Plants > Eudicots > Cucumber family)
Derived from the reference map by orthology, which does not show that the pathway is active here.
Class: Metabolism > Carbohydrate metabolism

[C4-dicarboxylic acid cycle, NADP - malic enzyme type (module M00172, complete in this genome)]
(1) Phosphoenolpyruvate => Oxaloacetate. Orthophosphate + Oxaloacetate <=> H2O + Phosphoenolpyruvate + CO2 (R00345, EC 4.1.1.31). Catalysed by phosphoenolpyruvate carboxylase: PPC4 (120092921), PPC3 (120085745), PPC2 (120077815).
(2) Oxaloacetate <=> (S)-Malate. (S)-Malate + NADP+ <=> Oxaloacetate + NADPH + H+ (R00343, EC 1.1.1.82). Catalysed by malate dehydrogenase (NADP+): 120081316.
(3) (S)-Malate <=> Pyruvate + CO2. (S)-Malate + NADP+ <=> Pyruvate + CO2 + NADPH + H+ (R00216, EC 1.1.1.40). Catalysed by malate dehydrogenase (oxaloacetate-decarboxylating)(NADP+): NADP-ME1 (120071791), 120075100, 120087255, 120087305.
(4) Pyruvate <=> Phosphoenolpyruvate. ATP + Pyruvate + Orthophosphate <=> AMP + Phosphoenolpyruvate + Diphosphate (R00206, EC 2.7.9.1). Catalysed by pyruvate, orthophosphate dikinase: PPDK (120086340).

[Pyruvate oxidation, pyruvate => acetyl-CoA (module M00307, complete in this genome)]
(1) Pyruvate + Thiamin diphosphate => 2-(alpha-Hydroxyethyl)thiamine diphosphate. Pyruvate + Thiamin diphosphate <=> 2-(alpha-Hydroxyethyl)thiamine diphosphate + CO2 (R00014, EC 1.2.4.1). Catalysed by pyruvate dehydrogenase E1 component subunit alpha: 120067765, 120080781, 120075660; pyruvate dehydrogenase E1 component subunit beta: MAB1 (120067922), 120083247.
(2) 2-(alpha-Hydroxyethyl)thiamine diphosphate + Enzyme N6-(lipoyl)lysine <=> [Dihydrolipoyllysine-residue acetyltransferase] S-acetyldihydrolipoyllysine + Thiamin diphosphate (R03270, EC 1.2.4.1). Catalysed by pyruvate dehydrogenase E1 component subunit alpha: 120067765, 120080781, 120075660; pyruvate dehydrogenase E1 component subunit beta: MAB1, 120083247.
(3) [Dihydrolipoyllysine-residue acetyltransferase] S-acetyldihydrolipoyllysine <=> Acetyl-CoA + Enzyme N6-(dihydrolipoyl)lysine. Acetyl-CoA + Enzyme N6-(dihydrolipoyl)lysine <=> CoA + [Dihydrolipoyllysine-residue acetyltransferase] S-acetyldihydrolipoyllysine (R02569, EC 2.3.1.12). Catalysed by pyruvate dehydrogenase E2 component (dihydrolipoyllysine-residue acetyltransferase): 120090629, LTA2 (120081681), EMB3003 (120086559), LTA3 (120075428).
* Alternative to steps 1-3: Pyruvate => Acetyl-CoA. Pyruvate + CoA + NAD+ <=> Acetyl-CoA + CO2 + NADH + H+ (R00209, EC 1.2.1.104). Catalysed by pyruvate dehydrogenase E1 component subunit alpha: 120067765, 120080781, 120075660; pyruvate dehydrogenase E1 component subunit beta: MAB1, 120083247; dihydrolipoyl dehydrogenase: 120068211, 120068470, 120082158; pyruvate dehydrogenase E2 component (dihydrolipoyllysine-residue acetyltransferase): 120090629, LTA2, EMB3003, LTA3.
(4) Enzyme N6-(dihydrolipoyl)lysine <=> Enzyme N6-(lipoyl)lysine. Enzyme N6-(dihydrolipoyl)lysine + NAD+ <=> Enzyme N6-(lipoyl)lysine + NADH + H+ (R07618, EC 1.8.1.4). Catalysed by dihydrolipoyl dehydrogenase: 120068211, 120068470, 120082158.

[Further reactions]
* Oxaloacetate <=> (S)-Malate. (S)-Malate + NAD+ <=> Oxaloacetate + NADH + H+ (R00342, EC 1.1.1.37). Catalysed by malate dehydrogenase: C-NAD-MDH2 (120092914), 120070819; malate dehydrogenase: MMDH1 (120070211), 120071589, 120074607, 120077144.
* Phosphoenolpyruvate => Pyruvate. ATP + Pyruvate <=> ADP + Phosphoenolpyruvate (R00200, EC 2.7.1.40). Catalysed by pyruvate kinase: PKP-ALPHA (120067071), 120067512, 120091829, 120081545, PKP3 (120070033), 120073841, 120074493, 120088273.
* Acetyl phosphate => Acetate. Acetyl phosphate + H2O <=> Acetate + Orthophosphate (R00317, EC 3.6.1.7). Catalysed by acylphosphatase: 120073926.
* Acetate <=> Acetyl adenylate. ATP + Acetate <=> Diphosphate + Acetyl adenylate (R00316, EC 6.2.1.1). Catalysed by acetyl-CoA synthetase: 120068313, 120086652; acetate/butyrate---CoA ligase: AAE7 (120081656).
* Acetyl adenylate <=> Acetyl-CoA. Acetyl adenylate + CoA <=> AMP + Acetyl-CoA (R00236, EC 6.2.1.1). Catalysed by acetyl-CoA synthetase: 120068313, 120086652; acetate/butyrate---CoA ligase: AAE7.
* Acetyl-CoA => Acetoacetyl-CoA. 2 Acetyl-CoA <=> CoA + Acetoacetyl-CoA (R00238, EC 2.3.1.9). Catalysed by acetyl-CoA C-acetyltransferase: AACT1 (120083208), 120077462.
* Acetyl-CoA => (S)-Malate. (S)-Malate + CoA <=> Acetyl-CoA + H2O + Glyoxylate (R00472, EC 2.3.3.9). Catalysed by malate synthase: MLS (120083204).
* (S)-Malate <=> Pyruvate. (S)-Malate + NAD+ <=> Pyruvate + CO2 + NADH + H+ (R00214, EC 1.1.1.39). Catalysed by malate dehydrogenase (decarboxylating): NAD-ME1 (120067607), NAD-ME2 (120071054).
* Acetyl-CoA => Malonyl-CoA. ATP + Acetyl-CoA + HCO3- <=> ADP + Orthophosphate + Malonyl-CoA (R00742, EC 6.4.1.2). Catalysed by acetyl-CoA carboxylase, biotin carboxylase subunit: CAC2 (120073874); acetyl-CoA carboxylase carboxyl transferase subunit alpha: 120082850, CAC3 (120073345); acetyl-CoA carboxylase carboxyl transferase subunit beta: accD (65340036); acetyl-CoA carboxylase biotin carboxyl carrier protein: CAC1 (120080571), 120071878; acetyl-CoA carboxylase / biotin carboxylase 1: 120067234.
* Acetyl-CoA => alpha-Isopropylmalate. alpha-Isopropylmalate + CoA <=> Acetyl-CoA + 3-Methyl-2-oxobutanoic acid + H2O (R01213, EC 2.3.3.13). Catalysed by 2-isopropylmalate synthase: 120067890.
* (R)-Lactate => Pyruvate. (R)-Lactate + 2 Ferricytochrome c <=> Pyruvate + 2 Ferrocytochrome c + 2 H+ (R00197, EC 1.1.2.4). Catalysed by D-lactate dehydrogenase (cytochrome): 120090004.
* Oxaloacetate <=> Phosphoenolpyruvate. ATP + Oxaloacetate <=> ADP + Phosphoenolpyruvate + CO2 (R00341, EC 4.1.1.49). Catalysed by phosphoenolpyruvate carboxykinase (ATP): 120090920, 120073971, 120086378.
* Phosphoenolpyruvate => Pyruvate. Nucleoside triphosphate + Pyruvate <=> NDP + Phosphoenolpyruvate (R02320, EC 2.7.1.40). Catalysed by pyruvate kinase: PKP-ALPHA, 120067512, 120091829, 120081545, PKP3, 120073841, 120074493, 120088273.
* (S)-Malate <=> Fumarate. (S)-Malate <=> Fumarate + H2O (R01082, EC 4.2.1.2). Catalysed by fumarate hydratase, class II: FUM1 (120089679).
* (S)-Lactate <=> Pyruvate. (S)-Lactate + NAD+ <=> Pyruvate + NADH + H+ (R00703, EC 1.1.1.27). Catalysed by L-lactate dehydrogenase: 120092617.
* Ethanol <=> Acetaldehyde. Ethanol + NADP+ <=> Acetaldehyde + NADPH + H+ (R00746, EC 1.1.1.2). Catalysed by alcohol dehydrogenase (NADP+): 120091087, 120072852, 120074428, 120074675.
* Acetaldehyde <=> Acetate. Acetaldehyde + NAD+ + H2O <=> Acetate + NADH + H+ (R00710, EC 1.2.1.3). Catalysed by aldehyde dehydrogenase (NAD+): 120080226, ALDH3F1 (120069178), 120072304, 120086827, 120087223, 120087742; aldehyde dehydrogenase family 7 member A1: ALDH7B4 (120086160).
* Ethanol <=> Acetaldehyde. Ethanol + NAD+ <=> Acetaldehyde + NADH + H+ (R00754, EC 1.1.1.1). Catalysed by alcohol dehydrogenase: 120067982, 120083757; S-(hydroxymethyl)glutathione dehydrogenase / alcohol dehydrogenase: HOT5 (120068592), 120075432, 120075669, 120075670; alcohol dehydrogenase class-P: 120084791, 120084793, 120086238, 120087196.
* (R)-S-Lactoylglutathione => (R)-Lactate. (R)-S-Lactoylglutathione + H2O <=> Glutathione + (R)-Lactate (R01736, EC 3.1.2.6). Catalysed by hydroxyacylglutathione hydrolase: 120092467, GLY2 (120082166).
* Methylglyoxal => (R)-Lactate. (R)-Lactate <=> Methylglyoxal + H2O (R09796, EC 4.2.1.130). Catalysed by D-lactate dehydratase: DJ1D (120091841).
* (R)-S-Lactoylglutathione <=> Methylglyoxal. (R)-S-Lactoylglutathione <=> Glutathione + Methylglyoxal (R02530, EC 4.4.1.5). Catalysed by lactoylglutathione lyase: 120091611, 120080537, 120082442, 120070678, 120083798, 120073409, 120089927.

[Compounds on the reference map, across all species]
Pyruvate; Acetyl-CoA; Acetate; Oxaloacetate; Succinate; Formate; Thiamin diphosphate; Phosphoenolpyruvate; Malonyl-CoA; Acetaldehyde; Fumarate; (S)-Malate; (S)-Lactate; Acetyl phosphate; (R)-Lactate; Acetoacetyl-CoA; (S)-Lactaldehyde; Ethanol; Methylglyoxal; (R)-Lactaldehyde; (R)-2-Hydroxybutane-1,2,4-tricarboxylate; (R)-2-Ethylmalate; alpha-Isopropylmalate; Acetylenedicarboxylate; (R)-S-Lactoylglutathione; 2-Hydroxyethylenedicarboxylate; 2-(alpha-Hydroxyethyl)thiamine diphosphate; Acetyl adenylate; 2-Propylmalate; Enzyme N6-(lipoyl)lysine; Enzyme N6-(dihydrolipoyl)lysine; [Dihydrolipoyllysine-residue acetyltransferase] S-acetyldihydrolipoyllysine

[Modules complete in this genome]
* C4-dicarboxylic acid cycle, NADP - malic enzyme type (M00172)
* CAM (Crassulacean acid metabolism), dark (M00168)
* Pyruvate oxidation, pyruvate => acetyl-CoA (M00307)
* CAM (Crassulacean acid metabolism), light (M00169)

[Related pathways]
* Glycolysis / Gluconeogenesis; Citrate cycle (TCA cycle); Fatty acid biosynthesis; Alanine, aspartate and glutamate metabolism; Glycine, serine and threonine metabolism; Valine, leucine and isoleucine biosynthesis; Lysine biosynthesis; Glyoxylate and dicarboxylate metabolism; Propanoate metabolism; Butanoate metabolism; Nicotinate and nicotinamide metabolism
